236753.3 (emmamglass/ProbioticsAndWomensHealth): Terpenoid backbone biosynthesis
Organism: Fastidiosipila sanguinis
6 reactions and 5 genes.
The model file names no subsystems; reactions are grouped by the subsystem or pathway that their identifiers have in BiGG, VMH, KEGG or MetaCyc, so a group may be only a fragment of its pathway.
The model names genes by KEGG entries, such as fsa:C5Q98_02150. These are probably homologs, not this organism's own genes.

reaction | equation | compartment | EC | gene rule | PMID
rxn20592_c: Atp:(R)-5-Phosphomevalonate Phosphotransferase | 5-phosphomevalonate + ATP + H+ ⇌ 5-diphosphomevalonate + ADP | cytosol | 2.7.4.2 | fsa:C5Q98_02150 | -
rxn00829_c: Atp:(R)-5-Diphosphomevalonate Carboxy-Lyase (Adding Atp; Isopentenyl-Diphosphate-Forming) | 5-diphosphomevalonate + ATP → Isopentenyldiphosphate + ADP + Phosphate + CO2 | cytosol | 4.1.1.33 | fsa:C5Q98_02155 | -
rxn32376_c: Di-Trans,Poly-Cis-Decaprenyl-Diphosphate:Isopentenyl-Diphosphate | trans,trans,cis-Geranylgeranyl diphosphate + 7 Isopentenyldiphosphate → Bactoprenyl diphosphate + 7 PPi + 7 H+ | cytosol | 2.5.1.31 | fsa:C5Q98_02560 | -
rxn19936_c: Isopentenylpyrophosphate Isomerase | Isopentenyldiphosphate ⇌ DMAPP | cytosol | 5.3.3.2 | fsa:C5Q98_02145 | -
rxn26481_c: (E)-4-hydroxy-3-methylbut-2-en-1-yl diphosphate reductase | 1-Hydroxy-2-methyl-2-butenyl 4-diphosphate + NADH + H+ → DMAPP + H2O + NAD | cytosol | 1.17.1.2 | piv:NCTC13079_00754 | -
rxn19956_c: (E)-4-hydroxy-3-methylbut-2-en-1-yl diphosphate reductase | NADPH + H+ + 1-Hydroxy-2-methyl-2-butenyl 4-diphosphate → H2O + NADP + Isopentenyldiphosphate | cytosol | 1.17.1.2 | piv:NCTC13079_00754 | -

Genes: fsa:C5Q98_02150, fsa:C5Q98_02155, fsa:C5Q98_02560, piv:NCTC13079_00754, fsa:C5Q98_02145